A KEGG organism pathway
Organism: Streptococcus parauberis (Prokaryotes > Bacteria > Bacilli > Streptococcus)
Projected from a reference pathway through KEGG orthologs, so not all of it need apply to this organism.

Reactions
L-Tyrosine => L-Tyrosyl-tRNA(Tyr). ATP + L-Tyrosine + tRNA(Tyr) <=> AMP + Diphosphate + L-Tyrosyl-tRNA(Tyr) (R02918, EC 6.1.1.1). Catalysed by tyrosyl-tRNA synthetase: tyrS (STP_1617).
L-Alanine => L-Alanyl-tRNA. ATP + L-Alanine + tRNA(Ala) <=> AMP + Diphosphate + L-Alanyl-tRNA (R03038, EC 6.1.1.7). Catalysed by alanyl-tRNA synthetase: alaS (STP_1062).
L-Arginine => L-Arginyl-tRNA(Arg). ATP + L-Arginine + tRNA(Arg) <=> AMP + Diphosphate + L-Arginyl-tRNA(Arg) (R03646, EC 6.1.1.19). Catalysed by arginyl-tRNA synthetase: argS (STP_1813).
L-Asparagine => L-Asparaginyl-tRNA(Asn). ATP + L-Asparagine + tRNA(Asn) <=> AMP + Diphosphate + L-Asparaginyl-tRNA(Asn) (R03648, EC 6.1.1.22). Catalysed by asparaginyl-tRNA synthetase: asnC (STP_0431).
L-Asparaginyl-tRNA(Asn) => L-Aspartyl-tRNA(Asn). L-Asparaginyl-tRNA(Asn) + L-Glutamate + Orthophosphate + ADP <=> L-Aspartyl-tRNA(Asn) + L-Glutamine + ATP + H2O (R04212, EC 6.3.5.6). Catalysed by aspartyl-tRNA(Asn)/glutamyl-tRNA(Gln) amidotransferase subunit A: gatA (STP_0187); aspartyl-tRNA(Asn)/glutamyl-tRNA(Gln) amidotransferase subunit B: gatB (STP_0188); aspartyl-tRNA(Asn)/glutamyl-tRNA(Gln) amidotransferase subunit C: gatC (STP_0186).
L-Cysteine => L-Cysteinyl-tRNA(Cys). ATP + L-Cysteine + tRNA(Cys) <=> AMP + Diphosphate + L-Cysteinyl-tRNA(Cys) (R03650, EC 6.1.1.16). Catalysed by cysteinyl-tRNA synthetase: cysS (STP_1468).
L-Glutamate => L-Glutamyl-tRNA(Gln). ATP + L-Glutamate + tRNA(Gln) <=> AMP + Diphosphate + L-Glutamyl-tRNA(Gln) (R03651, EC 6.1.1.24). Catalysed by nondiscriminating glutamyl-tRNA synthetase: gltX (STP_1699).
Glutaminyl-tRNA => L-Glutamyl-tRNA(Gln). Glutaminyl-tRNA + L-Glutamate + Orthophosphate + ADP <=> L-Glutamyl-tRNA(Gln) + L-Glutamine + ATP + H2O (R03905, EC 6.3.5.7). Catalysed by aspartyl-tRNA(Asn)/glutamyl-tRNA(Gln) amidotransferase subunit A: gatA; aspartyl-tRNA(Asn)/glutamyl-tRNA(Gln) amidotransferase subunit B: gatB; aspartyl-tRNA(Asn)/glutamyl-tRNA(Gln) amidotransferase subunit C: gatC.
Glycine => Glycyl-tRNA(Gly). ATP + Glycine + tRNA(Gly) <=> AMP + Diphosphate + Glycyl-tRNA(Gly) (R03654, EC 6.1.1.14). Catalysed by glycyl-tRNA synthetase alpha chain: STP_0257; glycyl-tRNA synthetase beta chain: STP_0258.
L-Histidine => L-Histidyl-tRNA(His). ATP + L-Histidine + tRNA(His) <=> AMP + Diphosphate + L-Histidyl-tRNA(His) (R03655, EC 6.1.1.21). Catalysed by histidyl-tRNA synthetase: hisS (STP_1818).
L-Isoleucine => L-Isoleucyl-tRNA(Ile). ATP + L-Isoleucine + tRNA(Ile) <=> AMP + Diphosphate + L-Isoleucyl-tRNA(Ile) (R03656, EC 6.1.1.5). Catalysed by isoleucyl-tRNA synthetase: ileS (STP_1119).
L-Leucine => L-Leucyl-tRNA. ATP + L-Leucine + tRNA(Leu) <=> AMP + Diphosphate + L-Leucyl-tRNA (R03657, EC 6.1.1.4). Catalysed by leucyl-tRNA synthetase: leuS (STP_1746).
L-Lysine => L-Lysyl-tRNA. ATP + L-Lysine + tRNA(Lys) <=> AMP + Diphosphate + L-Lysyl-tRNA (R03658, EC 6.1.1.6). Catalysed by lysyl-tRNA synthetase, class II: lysS (STP_0400).
L-Methionine => L-Methionyl-tRNA. ATP + L-Methionine + tRNA(Met) <=> AMP + Diphosphate + L-Methionyl-tRNA (R03659, EC 6.1.1.10). Catalysed by methionyl-tRNA synthetase: STP_0284.
L-Methionyl-tRNA + 10-Formyltetrahydrofolate <=> Tetrahydrofolate + N-Formylmethionyl-tRNA (R03940, EC 2.1.2.9). Catalysed by methionyl-tRNA formyltransferase: fmt (STP_1241).
L-Phenylalanine => L-Phenylalanyl-tRNA(Phe). ATP + L-Phenylalanine + tRNA(Phe) <=> AMP + Diphosphate + L-Phenylalanyl-tRNA(Phe) (R03660, EC 6.1.1.20). Catalysed by phenylalanyl-tRNA synthetase alpha chain: pheS (STP_0504); phenylalanyl-tRNA synthetase beta chain: pheT (STP_0506).
L-Proline => L-Prolyl-tRNA(Pro). ATP + L-Proline + tRNA(Pro) <=> AMP + Diphosphate + L-Prolyl-tRNA(Pro) (R03661, EC 6.1.1.15). Catalysed by prolyl-tRNA synthetase: proS (STP_1482).
L-Serine => L-Seryl-tRNA(Ser). ATP + L-Serine + tRNA(Ser) <=> AMP + Diphosphate + L-Seryl-tRNA(Ser) (R03662, EC 6.1.1.11). Catalysed by seryl-tRNA synthetase: serS (STP_0216).
L-Valine => L-Valyl-tRNA(Val). ATP + L-Valine + tRNA(Val) <=> AMP + Diphosphate + L-Valyl-tRNA(Val) (R03665, EC 6.1.1.9). Catalysed by valyl-tRNA synthetase: valS (STP_1178).
L-Aspartate => L-Aspartyl-tRNA(Asp). tRNA(Asp) + L-Aspartate + ATP <=> L-Aspartyl-tRNA(Asp) + Diphosphate + AMP (R05577, EC 6.1.1.12). Catalysed by aspartyl-tRNA synthetase: aspS (STP_1817).
L-Glutamate => L-Glutamyl-tRNA(Glu). tRNA(Glu) + L-Glutamate + ATP <=> L-Glutamyl-tRNA(Glu) + Diphosphate + AMP (R05578, EC 6.1.1.24). Catalysed by nondiscriminating glutamyl-tRNA synthetase: gltX.
L-Serine => L-Seryl-tRNA(Sec). ATP + L-Serine + tRNA(Sec) <=> AMP + Diphosphate + L-Seryl-tRNA(Sec) (R08218, EC 6.1.1.11). Catalysed by seryl-tRNA synthetase: serS.

Other genes on the map
STP_t01: tRNA-Ala [K14218]
STP_t16: tRNA-Ala [K14218]
STP_t41: tRNA-Ala [K14218]
STP_t45: tRNA-Ala [K14218]
STP_t49: tRNA-Ala [K14218]
STP_t09: tRNA-Arg [K14219]
STP_t28: tRNA-Arg [K14219]
STP_t30: tRNA-Arg [K14219]
STP_t43: tRNA-Arg [K14219]
STP_t47: tRNA-Arg [K14219]
STP_t54: tRNA-Arg [K14219]
STP_t44: tRNA-Asn [K14220]
STP_t48: tRNA-Asn [K14220]
STP_t52: tRNA-Asn [K14220]
STP_t03: tRNA-Asp [K14221]
STP_t39: tRNA-Asp [K14221]
STP_t29: tRNA-Cys [K14222]
STP_t51: tRNA-Cys [K14222]
STP_t25: tRNA-Gln [K14223]
STP_t31: tRNA-Gln [K14223]
STP_t20: tRNA-Glu [K14224]
STP_t34: tRNA-Glu [K14224]
STP_t53: tRNA-Glu [K14224]
STP_t07: tRNA-Gly [K14225]
STP_t14: tRNA-Gly [K14225]
STP_t18: tRNA-Gly [K14225]
STP_t24: tRNA-His [K14226]
STP_t15: tRNA-Ile [K14227]
STP_t19: tRNA-Ile [K14227]
STP_t35: tRNA-Ile [K14227]
STP_t05: tRNA-Leu [K14228]
STP_t08: tRNA-Leu [K14228]
STP_t26: tRNA-Leu [K14228]
STP_t37: tRNA-Leu [K14228]
STP_t46: tRNA-Leu [K14228]
STP_t04: tRNA-Lys [K14229]
STP_t38: tRNA-Lys [K14229]
STP_t50: tRNA-Lys [K14229]
STP_t11: tRNA-Met [K14230]
STP_t12: tRNA-Met [K14230]
STP_t13: tRNA-Phe [K14231]
STP_t21: tRNA-Phe [K14231]
STP_t10: tRNA-Pro [K14232]
STP_t27: tRNA-Ser [K14233]
STP_t06: tRNA-Thr [K14234]
STP_t33: tRNA-Thr [K14234]
STP_t36: tRNA-Thr [K14234]
STP_t23: tRNA-Trp [K14235]
STP_t42: tRNA-Trp [K14235]
STP_t22: tRNA-Tyr [K14236]
STP_t32: tRNA-Tyr [K14236]
STP_t02: tRNA-Val [K14237]
STP_t17: tRNA-Val [K14237]
STP_t40: tRNA-Val [K14237]

This pathway is Aminoacyl-tRNA biosynthesis - Streptococcus parauberis.
KEGG pathway stk00970
Class: Genetic Information Processing > Translation
